5-methoxycarbonylmethyl-2-thiouridine-tRNA biosynthesis in Cucurbita moschata

Class: tRNA modification. Proteins placed by automatic annotation (unreviewed entries).

Member: molybdopterin-synthase adenylyltransferase (EC 2.7.7.80); molybdopterin synthase sulfurtransferase (EC 2.8.1.11). Genes: LOC111438631 (A0A6J1F1S4)
  [molybdopterin-synthase sulfur-carrier protein]-C-terminal Gly-Gly + ATP + H(+) = [molybdopterin-synthase sulfur-carrier protein]-C-terminal Gly-Gly-AMP + diphosphate [RHEA:43616]
  [molybdopterin-synthase sulfur-carrier protein]-C-terminal Gly-Gly-AMP + S-sulfanyl-L-cysteinyl-[cysteine desulfurase] + AH2 = [molybdopterin-synthase sulfur-carrier protein]-C-terminal-Gly-aminoethanethioate + L-cysteinyl-[cysteine desulfurase] + A + AMP + 2 H(+) [RHEA:48612]
Member: tRNA carboxymethyluridine synthase (EC 2.3.1.311). Genes: LOC111441030 (A0A6J1F0G5)
  uridine(34) in tRNA + acetyl-CoA + S-adenosyl-L-methionine + H2O = 5-(carboxymethyl)uridine(34) in tRNA + 5'-deoxyadenosine + L-methionine + CoA + 2 H(+) [RHEA:61020]
Other members. Genes: LOC111445447 (A0A6J1FHP7), LOC111444773 (A0A6J1FJA3), LOC111452202 (A0A6J1G9J7), LOC111454465 (A0A6J1GII7), LOC111458756 (A0A6J1GYT6), LOC111460265 (A0A6J1H480), LOC111463575 (A0A6J1HHQ8), LOC111464389 (A0A6J1HIP6)
